# Glycosaminoglycan biosynthesis - keratan sulfate - Dermatophagoides farinae (American house dust mite)
KEGG pathway dfr00533
Organism: Dermatophagoides farinae (American house dust mite) (Eukaryotes > Animals > other Arthropods > Chelicerates)
Projected from a reference pathway through KEGG orthologs, so not all of it need apply to this organism.
Only part of this genome's gene assignments is listed here.
Class: Metabolism > Glycan biosynthesis and metabolism

[Genes]
  124494030: alpha-(1,6)-fucosyltransferase-like [K00717; EC 2.4.1.68]
  124497128: LOW QUALITY PROTEIN: alpha-(1,6)-fucosyltransferase-like [K00717; EC 2.4.1.68]
  124491605: carbohydrate sulfotransferase 3-like [K01022; EC 2.8.2.21]
  124494937: beta-1,4-galactosyltransferase 4-like [K07968; EC 2.4.1.90, 2.4.1.38, 2.4.1.-]
  124499889: beta-1,4-N-acetylgalactosaminyltransferase bre-4-like [K07968; EC 2.4.1.90, 2.4.1.38, 2.4.1.-]
  124498615: beta-1,3-N-acetylglucosaminyltransferase 7 [K09664; EC 2.4.1.-]
